Organism: Candidatus Paracaedibacter acanthamoebae, genome GCF_000742835.1 (Alphaproteobacteria); 8 of 23 orthologous groups of one pathway present.

- AroB, 3-dehydroquinate synthetase (COG0337; EC 4.2.3.4): ID47_RS00725 (WP_232223246.1, 283 aa)
  7-phospho-2-dehydro-3-deoxy-D-arabino-heptonate = 3-dehydroquinate + phosphate
- AroQ, 3-dehydroquinate dehydratase (COG0757; EC 4.2.1.10): ID47_RS09385 (WP_038465904.1, 147 aa)
  3-dehydroquinate = 3-dehydroshikimate + H2O
- AroE, Shikimate 5-dehydrogenase (COG0169; EC 1.1.1.25): ID47_RS09835 (WP_038466075.1, 238 aa)
  shikimate + NADP(+) = 3-dehydroshikimate + NADPH + H(+)
- AroK, Shikimate kinase (COG0703; EC 2.7.1.71): ID47_RS03330 (WP_038463835.1, 203 aa)
  shikimate + ATP = 3-phosphoshikimate + ADP + H(+)
- AroA, 5-enolpyruvylshikimate-3-phosphate synthase (COG0128; EC 2.5.1.19): ID47_RS05710 (WP_038464766.1, 448 aa)
  3-phosphoshikimate + phosphoenolpyruvate = 5-O-(1-carboxyvinyl)-3-phosphoshikimate + phosphate
- AroC, Chorismate synthase (COG0082; EC 4.2.3.5): ID47_RS03250 (WP_038463799.1, 361 aa)
  5-O-(1-carboxyvinyl)-3-phosphoshikimate = chorismate + phosphate
- TrpE, Anthranilate/para-aminobenzoate synthases component I (COG0147): ID47_RS07725 (WP_038465344.1, 448 aa)
- PabA, Anthranilate/para-aminobenzoate synthase component II (glutamine amidotransferase) (COG0512): ID47_RS07720 (WP_232223221.1, 186 aa)
Not found in this genome: AroGA (COG2876), AroG1 (COG0722), AroG2 (COG3200), AroD (COG0710), AroK2 (COG1685), PheA (COG1605), AroH (COG4401), PheA2 (COG0077), TyrA (COG0287), TrpD (COG0547), TrpF (COG0135), TrpC (COG0134), TrpA (COG0159), TrpB (COG0133), TrpB2 (COG1350)

Pathway or system: Aromatic amino acid biosynthesis.
